Ribosome - Streptomyces rectiverticillatus
KEGG pathway srk03010
Organism: Streptomyces rectiverticillatus (Prokaryotes > Bacteria > Actinomycetota > Streptomyces)
Genes are placed on KEGG's reference pathway by orthology. The organism may not use every step.
Class: Genetic Information Processing > Translation

Genes:
* FGW37_04800: 16S ribosomal RNA [K01977]
* FGW37_07535: 16S ribosomal RNA [K01977]
* FGW37_12555: 16S ribosomal RNA [K01977]
* FGW37_14945: 16S ribosomal RNA [K01977]
* FGW37_14990: 16S ribosomal RNA [K01977]
* FGW37_18635: 16S ribosomal RNA [K01977]
* FGW37_24140: 16S ribosomal RNA [K01977]
* FGW37_04795: 23S ribosomal RNA [K01980]
* FGW37_07530: 23S ribosomal RNA [K01980]
* FGW37_12550: 23S ribosomal RNA [K01980]
* FGW37_14940: 23S ribosomal RNA [K01980]
* FGW37_14985: 23S ribosomal RNA [K01980]
* FGW37_18640: 23S ribosomal RNA [K01980]
* FGW37_24145: 23S ribosomal RNA [K01980]
* rrf (FGW37_04790): 5S ribosomal RNA [K01985]
* rrf (FGW37_07525): 5S ribosomal RNA [K01985]
* rrf (FGW37_12545): 5S ribosomal RNA [K01985]
* rrf (FGW37_14935): 5S ribosomal RNA [K01985]
* rrf (FGW37_14980): 5S ribosomal RNA [K01985]
* rrf (FGW37_18645): 5S ribosomal RNA [K01985]
* rrf (FGW37_24150): 5S ribosomal RNA [K01985]
* FGW37_08270: 30S ribosomal protein S1 [K02945]
* rpsB (FGW37_23765): 30S ribosomal protein S2 [K02967]
* rpsC (FGW37_14225): 30S ribosomal protein S3 [K02982]
* rpsD (FGW37_06030): 30S ribosomal protein S4 [K02986]
* FGW37_14165: 30S ribosomal protein S5 [K02988]
* FGW37_16725: 30S ribosomal protein S6 [K02990]
* rpsG (FGW37_14280): 30S ribosomal protein S7 [K02992]
* rpsH (FGW37_14180): 30S ribosomal protein S8 [K02994]
* rpsI (FGW37_14075): 30S ribosomal protein S9 [K02996]
* rpsJ (FGW37_14260): 30S ribosomal protein S10 [K02946]
* rpsK (FGW37_14120): 30S ribosomal protein S11 [K02948]
* FGW37_14285: 30S ribosomal protein S12 [K02950]
* rpsM (FGW37_14125): 30S ribosomal protein S13 [K02952]
* FGW37_14190: type Z 30S ribosomal protein S14 [K02954]
* rpsN (FGW37_18215): 30S ribosomal protein S14 [K02954]
* rpsO (FGW37_24085): 30S ribosomal protein S15 [K02956]
* FGW37_23680: 30S ribosomal protein S16 [K02959]
* rpsQ (FGW37_14210): 30S ribosomal protein S17 [K02961]
* rpsR (FGW37_16735): 30S ribosomal protein S18 [K02963]
* rpsR (FGW37_18240): 30S ribosomal protein S18 [K02963]
* rpsS (FGW37_14235): 30S ribosomal protein S19 [K02965]
* FGW37_10760: 30S ribosomal protein S20 [K02968]
* FGW37_14320: 50S ribosomal protein L1 [K02863]
* rplB (FGW37_14240): 50S ribosomal protein L2 [K02886]
* FGW37_14255: 50S ribosomal protein L3 [K02906]
* rplD (FGW37_14250): 50S ribosomal protein L4 [K02926]
* rplE (FGW37_14195): 50S ribosomal protein L5 [K02931]
* FGW37_14175: 50S ribosomal protein L6 [K02933]
* FGW37_16740: 50S ribosomal protein L9 [K02939]
* FGW37_14310: 50S ribosomal protein L10 [K02864]
* rplK (FGW37_14325): 50S ribosomal protein L11 [K02867]
* FGW37_14305: 50S ribosomal protein L7/L12 [K02935]
* rplM (FGW37_14080): 50S ribosomal protein L13 [K02871]
* rplN (FGW37_14205): 50S ribosomal protein L14 [K02874]
* FGW37_14155: 50S ribosomal protein L15 [K02876]
* rplP (FGW37_14220): 50S ribosomal protein L16 [K02878]
* FGW37_14110: 50S ribosomal protein L17 [K02879]
* FGW37_14170: 50S ribosomal protein L18 [K02881]
* FGW37_23700: 50S ribosomal protein L19 [K02884]
* rplT (FGW37_06515): 50S ribosomal protein L20 [K02887]
* rplU (FGW37_10900): 50S ribosomal protein L21 [K02888]
* FGW37_14230: 50S ribosomal protein L22 [K02890]
* FGW37_14245: 50S ribosomal protein L23 [K02892]
* FGW37_14200: 50S ribosomal protein L24 [K02895]
* FGW37_13060: 50S ribosomal protein L25/general stress protein Ctc [K02897]
* FGW37_30855: 50S ribosomal protein L25/general stress protein Ctc [K02897]
* FGW37_10895: 50S ribosomal protein L27 [K02899]
* rpmB (FGW37_18220): 50S ribosomal protein L28 [K02902]
* rpmB (FGW37_23535): 50S ribosomal protein L28 [K02902]
* FGW37_14215: 50S ribosomal protein L29 [K02904]
* rpmD (FGW37_14160): 50S ribosomal protein L30 [K02907]
* FGW37_18230: type
* rpmE (FGW37_22530): 50S ribosomal protein L31 [K02909]
* FGW37_23570: 50S ribosomal protein L32 [K02911]
* rpmF (FGW37_30325): 50S ribosomal protein L32 [K02911]
* rpmG (FGW37_14380): 50S ribosomal protein L33 [K02913]
* rpmG (FGW37_18225): 50S ribosomal protein L33 [K02913]
* FGW37_16600: 50S ribosomal protein L34 [K02914]
* rpmI (FGW37_06520): 50S ribosomal protein L35 [K02916]
* rpmJ (FGW37_14130): 50S ribosomal protein L36 [K02919]
